MEK3-MEK6

Organism: Mus musculus

Subunits:
Dual specificity mitogen-activated protein kinase kinase 3 (Map2k3, UniProt Q91VX1), EC 2.7.12.2. Dual specificity kinase. Is activated by cytokines and environmental stress in vivo. Catalyzes the concomitant phosphorylation of a threonine and a tyrosine residue in the MAP kinase p38. Part of a signaling cascade that begins with the activation of the adrenergic receptor ADRA1B and leads to the activation of MAPK14.
Dual specificity mitogen-activated protein kinase kinase 6 (Map2k6, UniProt P70236), EC 2.7.12.2. Dual specificity protein kinase which acts as an essential component of the MAP kinase signal transduction pathway. With MAP3K3/MKK3, catalyzes the concomitant phosphorylation of a threonine and a tyrosine residue in the MAP kinases p38 MAPK11, MAPK12, MAPK13 and MAPK14 and plays an important role in the regulation of cellular responses to cytokines and all kinds of stresses. Especially, MAP2K3/MKK3 and MAP2K6/MKK6 are both essential for the activation of MAPK11 and MAPK13 induced by environmental stress, whereas MAP2K6/MKK6 is the major MAPK11 activator in response to TNF. MAP2K6/MKK6 also phosphorylates and activates PAK6. The p38 MAP kinase signal transduction pathway leads to direct activation of transcription factors. Nuclear targets of p38 MAP kinase include the transcription factors ATF2 and ELK1. Within the p38 MAPK signal transduction pathway, MAP3K6/MKK6 mediates phosphorylation of STAT4 through MAPK14 activation, and is therefore required for STAT4 activation and STAT4-regulated gene expression in response to IL-12 stimulation. The pathway is also crucial for IL-6-induced SOCS3 expression and down-regulation of IL-6-mediated gene induction; and for IFNG-dependent gene transcription. Has a role in osteoclast differentiation through NF-kappa-B transactivation by TNFSF11, and in endochondral ossification and since SOX9 is another likely downstream target of the p38 MAPK pathway. MAP2K6/MKK6 mediates apoptotic cell death in thymocytes. Acts also as a regulator for melanocytes dendricity, through the modulation of Rho family GTPases.

Regulation:
MEK3-MEK6 activates (+) Mitogen-activated protein kinase 14
Mitogen-activated protein kinase kinase kinase 1 activates (+) MEK3-MEK6
TGF-beta activated kinase 1/MAP3K7 binding protein 1 activates (+) MEK3-MEK6